Target: Pde3a
Organism: Mus musculus (translated from human by orthology)
Evidence: text mining, prediction, high-throughput screens or automatic expansion of pathway diagrams; not curated as such by hand
Identifier: Q9Z0X4
Protein name: cGMP-inhibited 3',5'-cyclic phosphodiesterase 3A

Text-mined or predicted regulation:
F2r (Proteinase-activated receptor 1) acts on Pde3a [BEL-Large-Corpus; PMID 19261611]
Crem (cAMP-responsive element modulator) represses transcription of Pde3a [GEREDB; PMID 16186489]
Egr1 (Early growth response protein 1) regulates transcription of Pde3a [PAZAR, DoRothEA confidence D; PMID 20690147]
Thra (Thyroid hormone receptor alpha) represses transcription of Pde3a [GEREDB; PMID 7947384]
Znf263 (Zinc finger protein 263) regulates transcription of Pde3a [PAZAR, DoRothEA confidence D; PMID 19887448]
Transcription factors without a cited paper, each regulates transcription of Pde3a: Cebpa, Ctcf, Fos, Gata2, Hnf4a, Prdm14, Stat1, Tal1, Tfap2c, Tp53 [PAZAR, DoRothEA confidence D]; Ets1, Mitf [ARACNe-GTEx, PAZAR, DoRothEA confidence D]; Pdx1 [ReMap, DoRothEA confidence D]
Phosphorylation at Ser310 by F2r [BEL-Large-Corpus; PMID 19261611]
Phosphorylation at Ser435 by F2r [BEL-Large-Corpus; PMID 19261611]
Phosphorylation at Ser492 by F2r [BEL-Large-Corpus; PMID 19261611]